# D-Amino acid metabolism - Cannabis sativa (hemp)
KEGG pathway csav00470
Organism: Cannabis sativa (hemp) (Eukaryotes > Plants > Eudicots > Hemp family)
Derived from the reference map by orthology, which does not show that the pathway is active here.
Class: Metabolism > Metabolism of other amino acids

## Reactions
  L-Serine <=> D-Serine (R00589, EC 5.1.1.18). Catalysed by serine racemase: 115716122, 115716123.
  D-Cysteine => Pyruvate. D-Cysteine + H2O <=> Hydrogen sulfide + Ammonia + Pyruvate (R01874, EC 4.4.1.15). Catalysed by D-cysteine desulfhydrase: 115710027, 115710211, 115712011.
  LL-2,6-Diaminoheptanedioate <=> meso-2,6-Diaminoheptanedioate (R02735, EC 5.1.1.7). Catalysed by diaminopimelate epimerase: 115709342.
  meso-2,6-Diaminoheptanedioate => L-Lysine. meso-2,6-Diaminoheptanedioate <=> L-Lysine + CO2 (R00451, EC 4.1.1.20). Catalysed by diaminopimelate decarboxylase: 115706734.
